D-mannose degradation

Organism: Marchantia polymorpha
Source: MpolymorphaCyc enzyme list, placed on PMN pathways by enzyme name (computationally predicted pathway/genome database)

Reaction steps:
1. an [HPr protein]-Nπ-phospho-L-histidine [in] + D-mannopyranose [out] => D-mannopyranose 6-phosphate [in] + an [HPr]-L-histidine [in] (EC 2.7.1.191; TRANS-RXN-165; location: inner membrane (sensu Gram-negative Bacteria))
   no enzyme is linked to this step in the database
2. D-mannopyranose 6-phosphate <=> β-D-fructofuranose 6-phosphate (EC 5.3.1.8; MANNPISOM-RXN)
   enzyme: mannose-6-phosphate isomerase, encoded by Mapoly0082s0088

Genes (1): Mapoly0082s0088

Identifier: MANNCAT-PWY
Pathway class: D-Mannose-Degradation
Linked pathways: β-D-fructofuranose 6-phosphate -> glycolysis II (from fructose 6-phosphate)
Evidence in the reference record: experimental

Summary (from the reference record of this pathway):
Note: The existence of this pathway has been computationally predicted in more than one plant species. The set of predicted target species can be identified by clicking on the computer icon in the upper right corner of the pathway page and reading the CURATOR11 references. Preliminary reviews by PMN curators, based on various criteria, indicate that the pathway might be relevant in the predicted target species. Nevertheless, experimental evidence to support the existence of this pathway in these species was not found through a literature scan. General Information: There is no convincing evidence for the occurence of free mannose in plants other than during the breakdown of reserve mannans of seeds and the storage mannans of certain vegetative organs. Release of free mannose from storage polymers requires the cooperative activity of α-glycosidases, β-mannanases and β-mannosidases (for review, see ). Nevertheless, D-mannose is a common constituent of carbohydrates and glycoproteins in the cell wall. Following a study of two hexokinases (HKs) in spinach (hexokinases I and II), which were shown to have very low apparent Km values for mannose and high mannokinase activity, it was postulated that those enzymes might contribute to an apparent lack of free mannose in green leaves. In general, mannose is transported into the cell and phosphorylated by HK with an efficiency comparable to glucose. However, the metabolism of α-D-mannose 6-phosphate by either hexose phosphate isomerase (as depicted in this pathway; EC 5.3.1.8) or hexose-6-phosphate dehydrogenase is inefficient (for review, see [PMID 7827498]).
